# Photosynthesis > photophosphorylation > chlororespiration > NADH dehydrogenase-like (NDH) complex > subcomplex A > component NdhN

Organism: Triticum turgidum
Source: MapMan bin assignment (PLAZA 5.0)

Genes assigned to this bin (2):
- TRITD3Av1G235580
- TRITD3Bv1G225160

Identifier: 1.1.8.1.2.7
Parent bin: Photosynthesis > photophosphorylation > chlororespiration > NADH dehydrogenase-like (NDH) complex > subcomplex A
